Alpha-glycerophosphate cycle in Allacma fusca

Class: Phospholipid metabolism. Proteins placed by automatic annotation (unreviewed entries).

Member: glycerol-3-phosphate dehydrogenase (NAD(+)) (EC 1.1.1.8). Genes: AFUS01_LOCUS32900 (A0A8J2KSX5)
  sn-glycerol 3-phosphate + NAD(+) = dihydroxyacetone phosphate + NADH + H(+) [RHEA:11092]
